One subsystem of Lactobacillus kefiri strain Olga (Tjmoutinho/Lactobacillus), a genome-scale metabolic model of Lentilactobacillus kefiri: 14 reactions and 11 genes.
The model file names no subsystems; reactions are grouped by the subsystem or pathway that their identifiers have in BiGG, VMH, KEGG or MetaCyc, so a group may be only a fragment of its pathway.

1. UDPglucose 4-epimerase, EC 5.1.3.2
   UDP-glucose ⇌ UDP-galactose  (cytosol)
   Genes: 33962_._4_._peg_._59

2. UTP:alpha-D-galactose-1-phosphate uridylyltransferase, EC 2.7.7.10
   UTP + D-Galactose 1-phosphate ⇌ PPi + UDP-galactose  (cytosol)
   Genes: 33962_._4_._peg_._1933 or 33962_._4_._peg_._60

3. D-Galactose 6-phosphate ketol-isomerase, EC 5.3.1.26
   6-Phospho-D-galactose ⇌ D-Tagatose 6-phosphate  (cytosol)
   Genes: 33962_._4_._peg_._1054

4. UTP:D-Tagatose 6-phosphate 1-phosphotransferase, EC 2.7.1.11
   UTP + D-Tagatose 6-phosphate ⇌ UDP + H+ + D-Tagatose 1,6-biphosphate  (cytosol)
   Genes: 33962_._4_._peg_._1158 or 33962_._4_._peg_._790

5. CTP:D-Tagatose 6-phosphate 1-phosphotransferase, EC 2.7.1.11
   CTP + D-Tagatose 6-phosphate ⇌ H+ + CDP + D-Tagatose 1,6-biphosphate  (cytosol)
   Genes: 33962_._4_._peg_._1158 or 33962_._4_._peg_._790

6. ATP:D-tagatose-6-phosphate 1-phosphotransferase, EC 2.7.1.11, 2.7.1.144, 2.7.1.56
   ATP + D-Tagatose 6-phosphate ⇌ ADP + H+ + D-Tagatose 1,6-biphosphate  (cytosol)
   Genes: (33962_._4_._peg_._1158 or 33962_._4_._peg_._790) or 33962_._4_._peg_._58

7. ITP:D-Tagatose 6-phosphate 1-phosphotransferase, EC 2.7.1.11
   ITP + D-Tagatose 6-phosphate ⇌ H+ + IDP + D-Tagatose 1,6-biphosphate  (cytosol)
   Genes: 33962_._4_._peg_._1158 or 33962_._4_._peg_._790

8. D-tagatose 1,6-bisphosphate D-glyceraldehyde-3-phosphate-lyase (glycerone-phosphate-forming), EC 4.1.2.40
   D-Tagatose 1,6-biphosphate ⇌ Glycerone-phosphate + Glyceraldehyde3-phosphate  (cytosol)
   Genes: 33962_._4_._peg_._1157

9. a-galactosidase (stachyose), EC 3.2.1.22
   H2O + Stachyose → Galactose + Melitose  (cytosol)
   Genes: 33962_._4_._peg_._1702 or 33962_._4_._peg_._2462

10. melibiose galactohydrolase, EC 3.2.1.22
   H2O + Melibiose ⇌ D-Glucose + Galactose  (cytosol)
   Genes: 33962_._4_._peg_._1702 or 33962_._4_._peg_._2462

11. ATP:D-galactose 1-phosphotransferase, EC 2.7.1.6
   ATP + Galactose ⇌ ADP + H+ + D-Galactose 1-phosphate  (cytosol)
   Genes: 33962_._4_._peg_._58

12. Raffinose galactohydrolase, EC 3.2.1.22
   H2O + Melitose → Sucrose + Galactose  (cytosol)
   Genes: 33962_._4_._peg_._1702 or 33962_._4_._peg_._2462

13. sucrose glucohydrolase, EC 3.2.1.10, 3.2.1.20, 3.2.1.48
   H2O + Sucrose → D-Glucose + D-Fructose  (cytosol)
   Genes: 33962_._4_._peg_._222

14. rxn03838, EC 3.2.1.22
   H2O + Manninotriose → Galactose + Melibiose  (cytosol)
   Genes: 33962_._4_._peg_._1702 or 33962_._4_._peg_._2462

Genes: 33962_._4_._peg_._1158, 33962_._4_._peg_._790, 33962_._4_._peg_._58, 33962_._4_._peg_._59, 33962_._4_._peg_._1157, 33962_._4_._peg_._222, 33962_._4_._peg_._1054, 33962_._4_._peg_._1702, 33962_._4_._peg_._2462, 33962_._4_._peg_._1933, 33962_._4_._peg_._60

Subsystem: Galactose metabolism